Organism: Oryza sativa ssp. indica
Source: MapMan bin assignment (PLAZA 5.0)

FCP families (15):
OsR498G0101586100.01, OsR498G0101710000.01, OsR498G0102273800.01, OsR498G0102368200.01, OsR498G0102436000.01, OsR498G0204395100.01, OsR498G0307370400.01, OsR498G0408949500.01, OsR498G0509983000.01, OsR498G0510766100.01, OsR498G0511007500.01, OsR498G0511173100.01, OsR498G0713381900.01, OsR498G0713726900.01, OsR498G1120234600.01

Subgroup 2 (1):
OsR498G0611493700.01

MapMan bin: Protein modification > phosphorylation > protein aspartate phosphatase superfamily
Identifier: 18.4.26
Parent bin: Protein modification > phosphorylation
Child terms with annotated genes: Protein modification > phosphorylation > protein aspartate phosphatase superfamily > FCP phosphatase families (15); Protein modification > phosphorylation > protein aspartate phosphatase superfamily > phosphatase (EYA) (1)
